Pathway: Glutathione metabolism - Sulfurospirillum halorespirans
KEGG pathway shal00480
Organism: Sulfurospirillum halorespirans (Prokaryotes > Bacteria > Campylobacterota > Sulfurospirillum)
Projected from a reference pathway through KEGG orthologs, so not all of it need apply to this organism.
Class: Metabolism > Metabolism of other amino acids

## Reactions
* 5-Oxoproline => L-Glutamate. ATP + 5-Oxoproline + 2 H2O <=> ADP + Orthophosphate + L-Glutamate (R00251, EC 3.5.2.9). Catalysed by 5-oxoprolinase (ATP-hydrolysing) subunit A: SHALO_2263.
* Cys-Gly => Glycine + L-Cysteine. Cys-Gly + H2O <=> L-Cysteine + Glycine (R00899, EC 3.4.11.1, 3.4.13.-). Catalysed by leucyl aminopeptidase: SHALO_1095; dipeptidase D: SHALO_1698.
* R-S-Cysteinylglycine => S-Substituted L-cysteine + Glycine. R-S-Cysteinylglycine + H2O <=> S-Substituted L-cysteine + Glycine (R04951, EC 3.4.11.1, 3.4.13.-). Catalysed by leucyl aminopeptidase: SHALO_1095; dipeptidase D: SHALO_1698.
* NADP+ => NADPH. Isocitrate + NADP+ <=> 2-Oxoglutarate + CO2 + NADPH + H+ (R00267, EC 1.1.1.42). Catalysed by isocitrate dehydrogenase: SHALO_1419.
